Pathway: Systemic lupus erythematosus - Otolemur garnettii (small-eared galago)
KEGG pathway oga05322
Organism: Otolemur garnettii (small-eared galago) (Eukaryotes > Animals > Mammals > Primates)
Projected from a reference pathway through KEGG orthologs, so not all of it need apply to this organism.
Class: Human Diseases > Immune disease

Interactions and regulation (reference wiring, genes placed by orthology):
Key: -> activation, -| inhibition, => induced expression, =| repressed expression, --- binding, -+- dissociation, ..> indirect effect, -/- lost interaction, ... state change.
the complex of C1S + C1R -> the complex of 100951234 [C4] + C2
the complex of 100951234 [C4] + C2 -> C3
CD86 -> CD28
CD40LG -> CD40

Genes:
100960859: cathepsin G isoform X1 [K01319; EC 3.4.21.20]
ELANE (100965078): neutrophil elastase [K01327; EC 3.4.21.37]
C1R (100946113): complement C1r subcomponent [K01330; EC 3.4.21.41]
C1S (100952754): complement C1s subcomponent [K01331; EC 3.4.21.42]
C2 (100948920): complement C2 isoform X1 [K01332; EC 3.4.21.43]
TNF (100963613): tumor necrosis factor [K03156]
CD40 (100943964): tumor necrosis factor receptor superfamily member 5 isoform X1 [K03160]
CD40LG (100964652): CD40 ligand isoform X1 [K03161]
100951234: complement C4-A [K03989]
C3 (100946120): complement C3 [K03990]
C5 (100961815): complement C5 isoform X1 [K03994]
C6 (100965204): complement component C6 [K03995]
C7 (100948835): complement component C7 [K03996]
C8A (100963210): complement component C8 alpha chain [K03997]
C8B (100963531): complement component C8 beta chain isoform X1 [K03998]
C8G (100950742): complement component C8 gamma chain isoform X1 [K03999]
C9 (100962993): complement component C9 [K04000]
IFNG (100945607): interferon gamma [K04687]
GRIN2A (100943201): glutamate receptor ionotropic, NMDA 2A isoform X1 [K05209]
GRIN2B (100966817): glutamate receptor ionotropic, NMDA 2B [K05210]
CD86 (100948329): T-lymphocyte activation antigen CD86 isoform X3 [K05413]
IL10 (100966466): interleukin-10 [K05443]
ACTN1 (100961668): alpha-actinin-1 isoform X1 [K05699]
ACTN4 (100964271): alpha-actinin-4 isoform X1 [K05699]
100959197: low affinity immunoglobulin gamma Fc region receptor III-like isoform X2 [K06463]
CD28 (100942667): T-cell-specific surface glycoprotein CD28 [K06470]
FCGR2A (100959832): low affinity immunoglobulin gamma Fc region receptor II-a [K06472]
100946990: high affinity immunoglobulin gamma Fc receptor I-like [K06498]
100940711: HLA class II histocompatibility antigen, DP alpha 1 chain [K06752]
100956803: HLA class II histocompatibility antigen, DRB1-4 beta chain-like [K06752]
100957117: HLA class II histocompatibility antigen, DRB1-1 beta chain isoform X1 [K06752]
100957422: HLA class II histocompatibility antigen, DR alpha chain [K06752]
100957736: SLA class II histocompatibility antigen, DQ haplotype D alpha chain-like [K06752]
100959019: HLA class II histocompatibility antigen, DM beta chain [K06752]
100959331: HLA class II histocompatibility antigen, DM alpha chain isoform X1 [K06752]
100960158: HLA class II histocompatibility antigen, DO alpha chain [K06752]
100961105: HLA class II histocompatibility antigen, DP beta 1 chain [K06752]
100966668: HLA class II histocompatibility antigen, DQ beta 1 chain-like isoform X1 [K06752]
105886937: HLA class II histocompatibility antigen, DO beta chain [K06752]
100946289: E3 ubiquitin-protein ligase TRIM21-like [K10651; EC 2.3.2.27]
SNRPB (100943222): small nuclear ribonucleoprotein B and B' [K11086]
100941620: small nuclear ribonucleoprotein D1 [K11087]
SNRPD1 (100961707): small nuclear ribonucleoprotein D1 [K11087]
SNRPD3 (100956459): small nuclear ribonucleoprotein D3 [K11088]
RO60 (100941109): 60 kDa SS-A/Ro ribonucleoprotein [K11089]
SSB (100956553): lupus La protein [K11090]
100940363: histone H2A type 1-D [K11251]
100941322: histone H2A type 1-H [K11251]
100941870: histone H2A type 1-C [K11251]
100941944: histone H2A type 1-like [K11251]
100942189: histone H2A type 1-B/E [K11251]
100942569: histone H2A type 1 [K11251]
100942755: core histone macro-H2A.1 isoform X1 [K11251]
100943445: histone H2A type 1-D [K11251]
100943830: histone H2A type 1-J [K11251]
100944473: histone H2A type 1 [K11251]
100944718: histone H2A type 1-D-like [K11251]
100945673: histone H2A type 1-B/E [K11251]
100952019: histone H2A.J [K11251]
100957898: histone H2A type 2-B [K11251]
100959565: histone H2AX [K11251]
100960020: core histone macro-H2A.2 isoform X2 [K11251]
100960136: LOW QUALITY PROTEIN: histone H2A-Bbd type 2/3-like [K11251]
100960197: histone H2A.Z [K11251]
100961292: histone H2A type 3 [K11251]
100961977: histone H2A.Z-like isoform X1 [K11251]
100963921: histone H2A type 2-A [K11251]
100964141: histone H2A type 1-A [K11251]
100965965: histone H2A.V [K11251]
105888063: histone H2A type 2-C [K11251]
105888424: histone H2A type 2-A [K11251]
100940682: histone H2B type 1 [K11252]
100941637: histone H2B type 1 [K11252]
100942260: histone H2B type 1-like [K11252]
100943136: histone H2B type 1-M [K11252]
100944085: histone H2B type 1-like [K11252]
100944154: histone H2B type 1-K [K11252]
100944396: histone H2B type 1 [K11252]
100944792: histone H2B type 1-J [K11252]
100945356: histone H2B type 1 [K11252]
100945989: histone H2B type 1 [K11252]
100957578: histone H2B type 2-E [K11252]
100959387: histone H2B type 2-F [K11252]
100961609: histone H2B type 3-B [K11252]
100961925: histone H2B type 3-A [K11252]
100962970: histone H2B type 2-E [K11252]
100963288: histone H2B type 2-E [K11252]
100964454: histone H2B type 1-A [K11252]
100966022: histone H2B type 1-K-like [K11252]
105887185: late histone H2B.L4-like [K11252]
100942821: histone H3.1-like [K11253]
100943635: histone H3.3-like [K11253]
100945040: histone H3.1 [K11253]
100945391: histone H3.3-like [K11253]
100946065: histone H3.3 [K11253]
100948462: histone H3.3-like [K11253]
100949092: histone H3.3-like [K11253]
100950763: histone H3.3-like [K11253]
100951065: histone H3.3-like [K11253]
100956128: uncharacterized protein LOC100956128 [K11253]
100958063: histone H3.1 [K11253]
100958180: histone H3.3 [K11253]
100959075: histone H3 [K11253]
100959151: histone H3.3-like [K11253]
H3-4 (100960975): histone H3.1 [K11253]
100961982: histone H3.3-like [K11253]
100962662: histone H3 [K11253]
100962840: histone H3.3-like [K11253]
100962863: histone H3.3-like [K11253]
100963606: histone H3 [K11253]
100965892: histone H3.3-like [K11253]
105886502: histone H3.3-like [K11253]
105886814: histone H3.3-like [K11253]
105888222: histone H3.1 [K11253]
111724948: histone H3.1 [K11253]
111727497: histone H3.3-like [K11253]
100942503: histone H4 [K11254]
100946297: histone H4 [K11254]
105888223: histone H4 [K11254]
